EMBL GEMs Bacillus dielmoensis: Valine, leucine and isoleucine degradation
Organism: Bacillus dielmoensis
7 reactions and 9 genes.
The model file names no subsystems; reactions are grouped by the subsystem or pathway that their identifiers have in BiGG, VMH, KEGG or MetaCyc, so a group may be only a fragment of its pathway.

1. 3-hydroxyacyl-CoA dehydratase (3-hydroxyisobutyryl-CoA) (mitochondria) (ECOAH12), EC 4.2.1.17
   H2O + 2-Methylprop-2-enoyl-CoA => (S)-3-Hydroxyisobutyryl-CoA  (cytosol)

2. 2 Methylprop 2 enoyl CoA  2 Methylbut 2 enoyl CoA (ECOAH9ir), EC 4.2.1.17
   H2O + Trans-2-Methylbut-2-enoyl-CoA <=> (S)-3-Hydroxy-2-methylbutyryl-CoA  (cytosol)
   Genes: WP_042459531.1 or WP_042461114.1

3. 3 hydroxyacyl CoA dehydrogenase  2 Methylacetoacetyl CoA (HACD9), EC 1.1.1.35
   NAD+ + (S)-3-Hydroxy-2-methylbutyryl-CoA <=> H+ + NADH + 2-Methyl-3-acetoacetyl-CoA  (cytosol)
   Genes: WP_042461797.1

4. 2-Methylacetyl-CoA thiolase (MACCOAT), EC 2.3.1.9
   CoA + 2-Methyl-3-acetoacetyl-CoA => Acetyl-CoA + Propanoyl-CoA  (cytosol)
   Genes: WP_042461795.1 or WP_042464106.1

5. 2-oxoisovalerate dehydrogenase (acylating; 4-methyl-2-oxopentaoate) (OIVD1r), EC 1.2.1.25
   4-Methyl-2-oxopentanoate + CoA + NAD+ => CO2 + NADH + Isovaleryl-CoA  (cytosol)
   Genes: WP_042458181.1 and WP_042458184.1 and WP_042458187.1 and WP_042458189.1

6. 2-oxoisovalerate dehydrogenase (acylating; 3-methyl-2-oxobutanoate) (OIVD2), EC 1.2.1.25
   3-Methyl-2-oxobutanoate + CoA + NAD+ => CO2 + NADH + Isobutyryl-CoA  (cytosol)
   Genes: WP_042458181.1 and WP_042458184.1 and WP_042458187.1 and WP_042458189.1

7. 2-oxoisovalerate dehydrogenase (acylating; 3-methyl-2-oxopentanoate) (OIVD3), EC 1.2.1.25
   (S)-3-Methyl-2-oxopentanoate + CoA + NAD+ => CO2 + NADH + 2-Methylbutanoyl-CoA  (cytosol)
   Genes: WP_042458181.1 and WP_042458184.1 and WP_042458187.1 and WP_042458189.1